Type III secretion system in Swingsia samuiensis AH83

Genome GCF_006542355.1 (Alphaproteobacteria); 3 of 37 orthologous groups present.

- MltE, Lytic murein transglycosylase or regulatory protein (may contain LysM/invasin domain), includes type III secretion system proteins IagB/IpgF/YsaH (COG0741): E3D00_RS02425 (WP_246091469.1, 640 aa), E3D00_RS05800 (WP_246091371.1, 353 aa), E3D00_RS06035 (WP_141460859.1, 482 aa), E3D00_RS09855 (WP_141462157.1, 630 aa), E3D00_RS10080 (WP_141462238.1, 271 aa)
- SctN, Flagellar biosynthesis/Type III secretion system ATPase FliI/YscN/InvC/EscN, SctN family (COG1157): E3D00_RS06785 (WP_281279659.1, 451 aa)
- SctQ, Flagellar biosynthesis/Type III secretion system protein FliN/YscQ/SpaO/HrcQ, SctQ family (COG1886): E3D00_RS07130 (WP_141461233.1, 113 aa)
Not found in this genome: FlgN (COG3418), LcrH (COG6021), LcrQ (COG6030), SctA (COG6009), SctB (COG6010), SctD (COG6011), SctE (COG5613), SctF (COG6012), SctG (COG3126), SctI (COG6013), SctJ (COG4669), SctK (COG6014), SctL (COG1317), SctO (COG6015), SctP (COG6016), SctR (COG4790), SctS (COG4794), SctT (COG4791), SctU (COG4792), SctV (COG4789), SctW (COG6017), SycN (COG6023), TyeA (COG6024), YlqH (COG2257), YopE (COG6025), YopH (COG5599), YopM (COG4886), YopP (COG6026), YopR (COG6028), YopT (COG6029), YscB (COG6020), YscE (COG6019), YscG (COG6018), YscX (COG6022)
